Gluconeogenesis in Giardia lamblia ATCC 50803

Class: Carbohydrate biosynthesis. Proteins placed by automatic annotation (unreviewed entries).

Member: triose-phosphate isomerase (EC 5.3.1.1). Genes: GL50803_0093938 (A8BIF2)
  D-glyceraldehyde 3-phosphate = dihydroxyacetone phosphate [RHEA:18585]
